EMBL GEMs Nocardia arizonensis W9405: Cofactor and Prosthetic Group Biosynthesis
Organism: Nocardia arizonensis W9405
119 reactions and 130 genes.
The model file names no subsystems; reactions are grouped by the subsystem or pathway that their identifiers have in BiGG, VMH, KEGG or MetaCyc, so a group may be only a fragment of its pathway.

1. 4-aminobenzoate synthase (ADCL), EC 4.1.3.38
   4-amino-4-deoxychorismate → 4-Aminobenzoate + H+ + Pyruvate  (cytosol)
   Genes: WP_054811469.1 or WP_054816531.1

2. Dihydropteroate synthase (DHPS2), EC 2.5.1.15
   4-Aminobenzoate + 6-hydroxymethyl-dihydropterin pyrophosphate → Dihydropteroate + Diphosphate  (cytosol)
   Genes: WP_054816348.1 or WP_054816728.1

3. Dihydrofolate synthase (DHFS), EC 6.3.2.17
   ATP + Dihydropteroate + L-Glutamate → ADP + 7,8-Dihydrofolate + H+ + Phosphate  (cytosol)
   Genes: WP_054814590.1 or WP_082393057.1

4. Dihydrofolate reductase (DHFR), EC 1.5.1.3
   7,8-Dihydrofolate + H+ + Nicotinamide adenine dinucleotide phosphate - reduced ⇌ Nicotinamide adenine dinucleotide phosphate + 5,6,7,8-Tetrahydrofolate  (cytosol)
   Genes: WP_054816114.1

5. 1-deoxy-D-xylulose 5-phosphate synthase (DXPS), EC 2.2.1.7
   Glyceraldehyde 3-phosphate + H+ + Pyruvate → CO2 + 1-deoxy-D-xylulose 5-phosphate  (cytosol)
   Genes: WP_054814125.1

6. 1-deoxy-D-xylulose reductoisomerase (DXPRIi), EC 1.1.1.267
   1-deoxy-D-xylulose 5-phosphate + H+ + Nicotinamide adenine dinucleotide phosphate - reduced → 2-C-methyl-D-erythritol 4-phosphate + Nicotinamide adenine dinucleotide phosphate  (cytosol)
   Genes: WP_054814278.1

7. 2-C-methyl-D-erythritol 4-phosphate cytidylyltransferase (MEPCT), EC 2.7.7.60
   2-C-methyl-D-erythritol 4-phosphate + CTP + H+ → 4-(cytidine 5'-diphospho)-2-C-methyl-D-erythritol + Diphosphate  (cytosol)
   Genes: WP_054816700.1

8. 4-(cytidine 5'-diphospho)-2-C-methyl-D-erythritol kinase (CDPMEK), EC 2.7.1.148
   4-(cytidine 5'-diphospho)-2-C-methyl-D-erythritol + ATP → 2-phospho-4-(cytidine 5'-diphospho)-2-C-methyl-D-erythritol + ADP + H+  (cytosol)
   Genes: WP_054816292.1

9. 2-C-methyl-D-erythritol 2,4-cyclodiphosphate synthase (MECDPS), EC 4.6.1.12
   2-phospho-4-(cytidine 5'-diphospho)-2-C-methyl-D-erythritol → 2-C-methyl-D-erythritol 2,4-cyclodiphosphate + CMP  (cytosol)
   Genes: WP_054816699.1

10. 2C-methyl-D-erythritol 2,4 cyclodiphosphate dehydratase (MECDPDH2)
   2-C-methyl-D-erythritol 2,4-cyclodiphosphate + Nicotinamide adenine dinucleotide - reduced → 1-hydroxy-2-methyl-2-(E)-butenyl 4-diphosphate + H2O + Nicotinamide adenine dinucleotide  (cytosol)
   Genes: WP_054814276.1

11. 1-hydroxy-2-methyl-2-(E)-butenyl 4-diphosphate reductase (dmpp) (DMPPS), EC 1.17.1.2
   H+ + 1-hydroxy-2-methyl-2-(E)-butenyl 4-diphosphate + Nicotinamide adenine dinucleotide - reduced → Dimethylallyl diphosphate + H2O + Nicotinamide adenine dinucleotide  (cytosol)
   Genes: WP_054812879.1 or WP_054816265.1

12. Dimethylallyltranstransferase (DMATT), EC 2.5.1.1
   Dimethylallyl diphosphate + Isopentenyl diphosphate → Geranyl diphosphate + Diphosphate  (cytosol)
   Genes: WP_054814858.1 or WP_054814860.1 or WP_082393011.1

13. Geranyltranstransferase (GRTT), EC 2.5.1.10
   Geranyl diphosphate + Isopentenyl diphosphate → Farnesyl diphosphate + Diphosphate  (cytosol)
   Genes: WP_054814858.1 or WP_054816246.1 or WP_082393011.1 or WP_082393013.1

14. Octaprenyl pyrophosphate synthase (OCTDPS), EC 2.5.1.90
   Farnesyl diphosphate + 5 Isopentenyl diphosphate → All-trans-Octaprenyl diphosphate + 5 Diphosphate  (cytosol)

15. 1,4-dihydroxy-2-naphthoate octaprenyltransferase (DHNAOT)
   1,4-Dihydroxy-2-naphthoate + All-trans-Octaprenyl diphosphate → 2-Demethylmenaquinone 8 + CO2 + H+ + Diphosphate  (cytosol)
   Genes: WP_054815978.1

16. S-adenosylmethione:2-demethylmenaquinone methyltransferase (AMMQT8_2)
   2-Demethylmenaquinone 8 + S-Adenosyl-L-methionine → S-Adenosyl-L-homocysteine + H+ + Menaquinone 8  (cytosol)
   Genes: WP_054811616.1 or WP_054816874.1

17. Isopentenyl-diphosphate D-isomerase (IPDDI), EC 5.3.3.2
   Isopentenyl diphosphate ⇌ Dimethylallyl diphosphate  (cytosol)
   Genes: WP_054811271.1 or WP_054813193.1 or WP_054815188.1

18. 1-hydroxy-2-methyl-2-(E)-butenyl 4-diphosphate reductase (ipdp) (IPDPS), EC 1.17.1.2
   H+ + 1-hydroxy-2-methyl-2-(E)-butenyl 4-diphosphate + Nicotinamide adenine dinucleotide - reduced → H2O + Isopentenyl diphosphate + Nicotinamide adenine dinucleotide  (cytosol)
   Genes: WP_054812879.1 or WP_054816265.1

19. Pyridoxine 5'-phosphate synthase (PDX5PS)
   1-deoxy-D-xylulose 5-phosphate + Nicotinamide adenine dinucleotide + O-Phospho-4-hydroxy-L-threonine → CO2 + H+ + 2 H2O + Nicotinamide adenine dinucleotide - reduced + Pyridoxine 5'-phosphate + Phosphate  (cytosol)

20. Pyridoxine 5'-phosphate oxidase (PDX5POi), EC 1.4.3.5
   O2 + Pyridoxine 5'-phosphate → Hydrogen peroxide + Pyridoxal 5'-phosphate  (cytosol)
   Genes: WP_054811747.1 or WP_054816478.1

21. D-alanine transaminase (ALATA_D2)
   D-Alanine + Pyridoxal 5'-phosphate → Pyridoxamine 5'-phosphate + Pyruvate  (cytosol)

22. Pyridoxamine 5'-phosphate oxidase (PYAM5PO), EC 1.4.3.5
   H2O + O2 + Pyridoxamine 5'-phosphate → Hydrogen peroxide + Ammonium + Pyridoxal 5'-phosphate  (cytosol)
   Genes: WP_054811747.1 or WP_054816478.1

23. Pyridoxal 5-phosphate phosphatase (PYDXPP), EC 3.1.3.74
   H2O + Pyridoxal 5'-phosphate → Phosphate + Pyridoxal  (cytosol)
   Genes: WP_054811565.1 or WP_054813624.1

24. Pyridoxal kinase (PYDXK), EC 2.7.1.35
   ATP + Pyridoxal → ADP + H+ + Pyridoxal 5'-phosphate  (cytosol)

25. Pyridoxine 5-phosphate phosphatase (PDXPP), EC 3.1.3.74
   H2O + Pyridoxine 5'-phosphate → Phosphate + Pyridoxine  (cytosol)
   Genes: WP_054813624.1

26. Thiazole phosphate synthesis (THZPSN)
   ATP + L-Cysteine + 1-deoxy-D-xylulose 5-phosphate + L-Tyrosine → 4-Methyl-5-(2-phosphoethyl)-thiazole + L-Alanine + AMP + CO2 + H+ + H2O + Diphosphate + 4-Hydroxy-benzyl alcohol  (cytosol)
   Genes: WP_054812373.1 or WP_054812432.1

27. Thiamine-phosphate diphosphorylase (TMPPP), EC 2.5.1.3
   2-Methyl-4-amino-5-hydroxymethylpyrimidine diphosphate + 4-Methyl-5-(2-phosphoethyl)-thiazole + H+ → Diphosphate + Thiamin monophosphate  (cytosol)
   Genes: WP_054812371.1

28. Thiamine-phosphate kinase (TMPK), EC 2.7.4.16
   ATP + Thiamin monophosphate → ADP + Thiamine diphosphate  (cytosol)
   Genes: WP_054814345.1 or WP_082392705.1

29. 2-oxoglutarate decarboxylase (OXGDC2), EC 4.1.1.71
   2-Oxoglutarate + H+ + Thiamine diphosphate → CO2 + Succinate semialdehyde-thiamin diphosphate anion  (cytosol)
   Genes: WP_054815983.1

30. 2-succinyl-6-hydroxy-2,4-cyclohexadiene 1-carboxylate synthase (SHCHCS2)
   Isochorismate + Succinate semialdehyde-thiamin diphosphate anion → 2-Succinyl-6-hydroxy-2,4-cyclohexadiene-1-carboxylate + Pyruvate + Thiamine diphosphate  (cytosol)
   Genes: WP_054815983.1

31. O-succinylbenzoate-CoA synthase (SUCBZS), EC 4.2.1.113
   2-Succinyl-6-hydroxy-2,4-cyclohexadiene-1-carboxylate → H2O + O-Succinylbenzoate  (cytosol)
   Genes: WP_054815320.1

32. O-succinylbenzoate-CoA ligase (SUCBZL), EC 6.2.1.26
   ATP + Coenzyme A + O-Succinylbenzoate → AMP + Diphosphate + O-Succinylbenzoyl-CoA  (cytosol)
   Genes: WP_054815279.1 or WP_054816025.1

33. Naphthoate synthase (NPHS), EC 4.1.3.36
   O-Succinylbenzoyl-CoA → Coenzyme A + 1,4-Dihydroxy-2-naphthoate  (cytosol)
   Genes: WP_054816026.1

34. 4-amino-2-methyl-5-phosphomethylpyrimidine synthetase (AMPMS2)
   5-amino-1-(5-phospho-D-ribosyl)imidazole + H2O + Nicotinamide adenine dinucleotide → 4-Amino-2-methyl-5-phosphomethylpyrimidine + 2 Formate + 3 H+ + Nicotinamide adenine dinucleotide - reduced  (cytosol)
   Genes: WP_054811666.1

35. Phosphomethylpyrimidine kinase (PMPK), EC 2.7.4.7
   4-Amino-2-methyl-5-phosphomethylpyrimidine + ATP → 2-Methyl-4-amino-5-hydroxymethylpyrimidine diphosphate + ADP  (cytosol)
   Genes: WP_054812349.1 or WP_054813451.1

36. 5-amino-6-(5-phosphoribosylamino)uracil reductase (APRAUR), EC 1.1.1.193
   5-Amino-6-(5'-phosphoribosylamino)uracil + H+ + Nicotinamide adenine dinucleotide phosphate - reduced → 5-Amino-6-(5'-phosphoribitylamino)uracil + Nicotinamide adenine dinucleotide phosphate  (cytosol)
   Genes: WP_054814118.1

37. Pyrimidine phosphatase (PMDPHT), EC 3.1.3.-
   5-Amino-6-(5'-phosphoribitylamino)uracil + H2O → 4-(1-D-Ribitylamino)-5-aminouracil + Phosphate  (cytosol)

38. Riboflavin synthase (RBFSa), EC 2.5.1.78
   4-(1-D-Ribitylamino)-5-aminouracil + 3,4-dihydroxy-2-butanone 4-phosphate → 6,7-Dimethyl-8-(1-D-ribityl)lumazine + 2 H2O + Phosphate  (cytosol)
   Genes: WP_054811498.1 and WP_054811500.1

39. Riboflavin synthase (RBFSb), EC 2.5.1.9
   2 6,7-Dimethyl-8-(1-D-ribityl)lumazine → 4-(1-D-Ribitylamino)-5-aminouracil + Riboflavin  (cytosol)
   Genes: WP_054813310.1 or (WP_054811498.1 and WP_054811500.1)

40. Riboflavin kinase (RBFK), EC 2.7.1.26
   ATP + Riboflavin → ADP + FMN + H+  (cytosol)
   Genes: WP_054813927.1 or WP_054814208.1

41. FMN adenylyltransferase (FMNAT), EC 2.7.7.2
   ATP + FMN + H+ → Flavin adenine dinucleotide oxidized + Diphosphate  (cytosol)
   Genes: WP_054814208.1

42. FMN reductase (FMNRx), EC 1.5.1.42
   FMN + H+ + Nicotinamide adenine dinucleotide - reduced → Reduced FMN + Nicotinamide adenine dinucleotide  (cytosol)
   Genes: WP_054813758.1 or WP_054815473.1 or WP_054815778.1

43. FMN reductase (FMNRx2), EC 1.5.1.39
   FMN + H+ + Nicotinamide adenine dinucleotide phosphate - reduced → Reduced FMN + Nicotinamide adenine dinucleotide phosphate  (cytosol)
   Genes: WP_054815473.1 or WP_054815778.1

44. Aspartate 1-decarboxylase (ASP1DC), EC 4.1.1.15
   L-Aspartate + H+ → Beta-Alanine + CO2  (cytosol)
   Genes: WP_054814875.1 or WP_054816723.1

45. Pantothenate synthase (PANTS), EC 6.3.2.1
   Beta-Alanine + ATP + (R)-Pantoate → AMP + H+ + (R)-Pantothenate + Diphosphate  (cytosol)
   Genes: WP_054816724.1

46. Pantothenate kinase (PNTK), EC 2.7.1.33
   ATP + (R)-Pantothenate → D-4'-Phosphopantothenate + ADP + H+  (cytosol)
   Genes: WP_054816247.1 or WP_054816722.1

47. Phosphopantothenate-cysteine ligase (PPNCL2), EC 6.3.2.5
   D-4'-Phosphopantothenate + CTP + L-Cysteine → N-((R)-4-Phosphopantothenoyl)-L-cysteine + CMP + H+ + Diphosphate  (cytosol)
   Genes: WP_054811490.1

48. Phosphopantothenoylcysteine decarboxylase (PPCDC), EC 4.1.1.36
   N-((R)-4-Phosphopantothenoyl)-L-cysteine + H+ → CO2 + Pantetheine 4'-phosphate  (cytosol)
   Genes: WP_054811490.1

49. Pantetheine-phosphate adenylyltransferase (PTPATi), EC 2.7.7.3
   ATP + H+ + Pantetheine 4'-phosphate → Dephospho-CoA + Diphosphate  (cytosol)
   Genes: WP_054814334.1

50. Dephospho-CoA kinase (DPCOAK), EC 2.7.1.24
   ATP + Dephospho-CoA → ADP + Coenzyme A + H+  (cytosol)
   Genes: WP_054812800.1

51. L-aspartate oxidase (ASPO5), EC 1.5.99
   L-Aspartate + Fumarate → H+ + Iminoaspartate + Succinate  (cytosol)
   Genes: WP_054811373.1

52. Quinolinate synthase (QULNS), EC 2.5.1.72
   Dihydroxyacetone phosphate + Iminoaspartate → 2 H2O + Phosphate + Quinolinate  (cytosol)
   Genes: WP_054811418.1

53. Nicotinate-nucleotide diphosphorylase (carboxylating) (NNDPR), EC 2.4.2.19
   2 H+ + 5-Phospho-alpha-D-ribose 1-diphosphate + Quinolinate → CO2 + Nicotinate D-ribonucleotide + Diphosphate  (cytosol)
   Genes: WP_054811374.1

54. Biotin synthase (ala-L producing) (BTS2)
   L-Cysteine + Dethiobiotin → L-Alanine + Biotin + 2 H+  (cytosol)
   Genes: WP_054811369.1

55. Biotin synthase (BTS3r), EC 2.8.1.6
   Dethiobiotin + 2 Sulfur ⇌ Biotin + Hydrogen sulfide  (cytosol)
   Genes: WP_054811369.1

56. Cobinamide adenyltransferase (CBIAT), EC 2.5.1.17
   ATP + Cobinamide + H+ ⇌ Adenosyl cobinamide + Inorganic triphosphate  (cytosol)
   Genes: WP_054814231.1

57. Cob(I)alamin adenosyltransferase (CBLAT), EC 2.5.1.17
   ATP + Cob(I)alamin + H+ ⇌ Adenosylcobalamin + Inorganic triphosphate  (cytosol)
   Genes: WP_054814231.1

58. Cobinamide adenyltransferase (CBIAT_DELETE)
   ATP + Cobinamide + H2O → Adenosyl cobinamide + Phosphate + Diphosphate  (cytosol)

59. Cob(I)alamin adenosyltransferase (CBLAT_DELETE), EC 2.5.1.17
   ATP + Cob(I)alamin + H2O → Adenosylcobalamin + Phosphate + Diphosphate  (cytosol)

60. Cyclic pyranopterin monophosphate synthase (CPMPS), EC 4.1.99.18
   GTP + H2O → Cyclic pyranopterin monophosphate + Diphosphate  (cytosol)
   Genes: (WP_054811770.1 and WP_054814557.1) or (WP_054814556.1 and WP_054814557.1) or (WP_054814557.1 and WP_054814689.1)

61. Molybdopterin synthase (MPTS)
   Cyclic pyranopterin monophosphate + Cu2+ + 2 MoaD Protein with thiocarboxylate → 5 H+ + 2 MoaD Protein with carboxylate + Molybdopterin  (cytosol)

62. Molybdopterin synthase sulfurylase (MPTSS)
   ATP + H+ + MoaD Protein with carboxylate → MoaD Protein with bound AMP + Diphosphate  (cytosol)

63. MoaD sulfuration (nadh, assumed) (MOADSUx)
   IscS with bound sulfur + MoaD Protein with bound AMP + Nicotinamide adenine dinucleotide - reduced → AMP + IscS sulfur acceptor protein + MoaD Protein with thiocarboxylate + Nicotinamide adenine dinucleotide  (cytosol)

64. ISC Cysteine desulfuration (ICYSDS)
   L-Cysteine + IscS sulfur acceptor protein → L-Alanine + IscS with bound sulfur  (cytosol)
   Genes: WP_054814523.1

65. Molybdopterin adenylyltransferase (MPTAT), EC 2.7.7.75
   ATP + H+ + Molybdopterin → Adenylated molybdopterin + Diphosphate  (cytosol)
   Genes: WP_054816282.1

66. Bis-molybdenum cofactor synthase (BMOCOS)
   Molybdenum cofactor + Adenylated molybdopterin → AMP + Bis-molybdenum cofactor + Cu2+  (cytosol)
   Genes: WP_054816156.1 or WP_082393223.1 or WP_082393326.1

67. Bis-molybdopterin guanine dinucleotide synthase (single GDP) (BMOGDS1)
   Bis-molybdenum cofactor + GTP + H+ → Bis-molybdopterin mono-guanine dinucleotide + Diphosphate  (cytosol)

68. Bis-molybdopterin guanine dinucleotide synthase (BMOGDS2)
   Bis-molybdopterin mono-guanine dinucleotide + GTP + H+ → Bis-molybdopterin guanine dinucleotide + Diphosphate  (cytosol)

69. Molybdenum cofactor synthase (MOCOS)
   2 H+ + Molybdate + Adenylated molybdopterin → AMP + Cu2+ + H2O + Molybdenum cofactor  (cytosol)
   Genes: WP_054816156.1 or WP_082393223.1 or WP_082393326.1

70. 3,4-Dihydroxy-2-butanone-4-phosphate synthase (DB4PS), EC 4.1.99.12
   D-Ribulose 5-phosphate → 3,4-dihydroxy-2-butanone 4-phosphate + Formate + H+  (cytosol)
   Genes: WP_054813747.1

71. Erythrose 4-phosphate dehydrogenase (E4PD), EC 1.2.1.72
   D-Erythrose 4-phosphate + H2O + Nicotinamide adenine dinucleotide ⇌ 4-Phospho-D-erythronate + 2 H+ + Nicotinamide adenine dinucleotide - reduced  (cytosol)

72. Erythronate 4-phosphate (4per) dehydrogenase (PERD), EC 1.1.1.290
   4-Phospho-D-erythronate + Nicotinamide adenine dinucleotide ⇌ H+ + Nicotinamide adenine dinucleotide - reduced + 2-Oxo-3-hydroxy-4-phosphobutanoate  (cytosol)

73. O-Phospho-4-hydroxy-L-threonine:2-oxoglutarate aminotransferase (OHPBAT), EC 2.6.1.52
   L-Glutamate + 2-Oxo-3-hydroxy-4-phosphobutanoate ⇌ 2-Oxoglutarate + O-Phospho-4-hydroxy-L-threonine  (cytosol)
   Genes: WP_054816481.1

74. 4-Hydroxy-L-threonine synthase (4HTHRS), EC 4.2.3.1
   H2O + O-Phospho-4-hydroxy-L-threonine → 4-Hydroxy-L-threonine + Phosphate  (cytosol)
   Genes: WP_054815909.1

75. 4-Hydroxy-L-threonine kinase (4HTHRK), EC 2.7.1
   4-Hydroxy-L-threonine + ATP → ADP + H+ + O-Phospho-4-hydroxy-L-threonine  (cytosol)

76. GDP diphosphokinase (GDPDPK), EC 2.7.6.5
   ATP + GDP → AMP + H+ + Guanosine 3',5'-bis(diphosphate)  (cytosol)

77. Guanosine-3',5'-bis(diphosphate) 3'-diphosphatase (PPGPPDP), EC 3.1.7.2
   H2O + Guanosine 3',5'-bis(diphosphate) → GDP + Diphosphate  (cytosol)
   Genes: WP_082393514.1

78. Glutathione oxidoreductase (GTHOr), EC 1.8.1.7
   Oxidized glutathione + H+ + Nicotinamide adenine dinucleotide phosphate - reduced ⇌ 2 Reduced glutathione + Nicotinamide adenine dinucleotide phosphate  (cytosol)

79. Formaldehyde glutathione ligase (spontaneous) (FALGTHLs), EC 4.4.1.22
   Formaldehyde + Reduced glutathione ⇌ Hydroxymethylglutathione  (cytosol)
   Genes: none (spontaneous)

80. Formaldehyde dehydrogenase (FALDH2), EC 1.1.1, 1.1.1.284
   Hydroxymethylglutathione + Nicotinamide adenine dinucleotide ⇌ S-Formylglutathione + H+ + Nicotinamide adenine dinucleotide - reduced  (cytosol)
   Genes: WP_054811865.1

81. S-Formylglutathione hydralase (SFGTHi), EC 3.1.2.12
   S-Formylglutathione + H2O → Formate + Reduced glutathione + H+  (cytosol)
   Genes: WP_054811556.1 or WP_054812961.1 or WP_054816554.1

82. GTP cyclohydrolase I (GTPCI), EC 3.5.4.16
   GTP + H2O → 2-Amino-4-hydroxy-6-(erythro-1,2,3-trihydroxypropyl)dihydropteridine triphosphate + Formate + H+  (cytosol)
   Genes: WP_054816729.1

83. Dihydroneopterin triphosphate pyrophosphatase (DNTPPA), EC 3.6.1.67
   2-Amino-4-hydroxy-6-(erythro-1,2,3-trihydroxypropyl)dihydropteridine triphosphate + H2O → Dihydroneopterin monophosphate + H+ + Diphosphate  (cytosol)
   Genes: WP_040714345.1 or WP_054811573.1 or WP_054811718.1 or WP_054813392.1 or WP_054814093.1 or WP_054816641.1 or WP_063125140.1 or WP_082393059.1 or WP_082393312.1

84. Dihydroneopterin monophosphate dephosphorylase (DNMPPA), EC 3.6.1.-
   Dihydroneopterin monophosphate + H2O → Dihydroneopterin + Phosphate  (cytosol)
   Genes: WP_040714345.1 or WP_054811718.1 or WP_054815351.1 or WP_054816823.1 or WP_082393312.1

85. Dihydroneopterin aldolase reversible (DHNPA2r), EC 4.1.2.25
   Dihydroneopterin ⇌ 6-hydroxymethyl dihydropterin + Glycolaldehyde  (cytosol)
   Genes: WP_054816727.1

86. 6-hydroxymethyl-dihydropterin pyrophosphokinase (HPPK2), EC 2.7.6.3
   6-hydroxymethyl dihydropterin + ATP → 6-hydroxymethyl-dihydropterin pyrophosphate + AMP + H+  (cytosol)

87. GTP diphosphokinase (GTPDPK), EC 2.7.6.5
   ATP + GTP → AMP + Guanosine 3'-diphosphate 5'-triphosphate + H+  (cytosol)
   Genes: WP_054814037.1

88. Guanosine 3'-diphosphate 5'-triphosphate 3'-diphosphatase (GDPTPDP), EC 3.1.7.2
   Guanosine 3'-diphosphate 5'-triphosphate + H2O → GTP + Diphosphate  (cytosol)
   Genes: WP_082393514.1

89. Hydroxymethylpyrimidine kinase (ATP) (HMPK1), EC 2.7.1.49
   4-Amino-5-hydroxymethyl-2-methylpyrimidine + ATP → 4-Amino-2-methyl-5-phosphomethylpyrimidine + ADP + H+  (cytosol)
   Genes: WP_054812349.1 or WP_054813451.1

90. Isochorismate synthase (ICHORS), EC 5.4.4.2
   Chorismate ⇌ Isochorismate  (cytosol)
   Genes: WP_054815408.1

91. Isochorismatase (ICHORT), EC 3.3.2.1
   H2O + Isochorismate → 2,3-Dihydro-2,3-dihydroxybenzoate + Pyruvate  (cytosol)
   Genes: WP_054811744.1

92. 2,3-dihydro-2,3-dihydroxybenzoate dehydrogenase (DHBD), EC 1.3.1.28
   2,3-Dihydro-2,3-dihydroxybenzoate + Nicotinamide adenine dinucleotide ⇌ 2,3-Dihydroxybenzoate + H+ + Nicotinamide adenine dinucleotide - reduced  (cytosol)
   Genes: WP_054814788.1 or WP_082393280.1

93. 2,3-dihydroxybenzoate adenylate synthase (DHBS), EC 2.7.7.58
   2,3-Dihydroxybenzoate + ATP + H+ → (2,3-Dihydroxybenzoyl)adenylate + Diphosphate  (cytosol)
   Genes: WP_054816676.1

94. Enterochelin synthase (ENTCS)
   3 (2,3-Dihydroxybenzoyl)adenylate + 3 L-seryl-AMP → 6 AMP + Enterochelin + 9 H+  (cytosol)
   Genes: WP_054814211.1 or WP_054815155.1

95. Enterochelin synthase (ENTCS_1)
   3 (2,3-Dihydroxybenzoyl)adenylate + 3 L-seryl-AMP → 6 AMP + Enterochelin + 6 H+  (cytosol)
   Genes: WP_054814211.1

96. 3-methyl-2-oxobutanoate hydroxymethyltransferase (MOHMT), EC 2.1.2.11
   3-Methyl-2-oxobutanoate + H2O + 5,10-Methylenetetrahydrofolate → 2-Dehydropantoate + 5,6,7,8-Tetrahydrofolate  (cytosol)
   Genes: WP_054813409.1

97. 2-dehydropantoate 2-reductase (DPR), EC 1.1.1.169
   2-Dehydropantoate + H+ + Nicotinamide adenine dinucleotide phosphate - reduced → Nicotinamide adenine dinucleotide phosphate + (R)-Pantoate  (cytosol)
   Genes: WP_054813113.1

98. NAD diphosphatase (NADDP), EC 3.6.1.9
   H2O + Nicotinamide adenine dinucleotide → AMP + 2 H+ + NMN  (cytosol)
   Genes: WP_054814521.1 or WP_054814980.1

99. NMN nucleosidase (NMNN), EC 3.2.2.14
   H2O + NMN → H+ + Nicotinamide + Alpha-D-Ribose 5-phosphate  (cytosol)

100. Nicotinamidase (NNAM), EC 3.5.1.19
   H2O + Nicotinamide → Nicotinate + Ammonium  (cytosol)
   Genes: WP_054811141.1 or WP_054811790.1

101. NAD kinase (NADK), EC 2.7.1.23
   ATP + Nicotinamide adenine dinucleotide → ADP + H+ + Nicotinamide adenine dinucleotide phosphate  (cytosol)
   Genes: WP_054814792.1

102. NAD synthase (nh3) (NADS1), EC 6.3.1.5
   ATP + Deamino-NAD+ + Ammonium → AMP + H+ + Nicotinamide adenine dinucleotide + Diphosphate  (cytosol)
   Genes: WP_054814554.1

103. Ribosylnicotinamide kinase (RNMK), EC 2.7.1.22
   ATP + N Ribosylnicotinamide C11H15N2O5 → ADP + H+ + NMN  (cytosol)
   Genes: WP_054814694.1

104. (L-seryl)adenylate synthase (SERASr)
   ATP + H+ + L-Serine ⇌ Diphosphate + L-seryl-AMP  (cytosol)
   Genes: WP_082392704.1 or WP_082393453.1

105. Coproporphyrinogen oxidase (O2 required) (CPPPGO), EC 1.3.3.3
   Coproporphyrinogen III + 2 H+ + O2 → 2 CO2 + 2 H2O + Protoporphyrinogen IX  (cytosol)
   Genes: WP_054816216.1 or WP_082393047.1

106. Protoporphyrinogen oxidase (aerobic) (PPPGO), EC 1.3.3.4
   1.5 O2 + Protoporphyrinogen IX → 3 H2O + Protoporphyrin  (cytosol)
   Genes: WP_054812636.1 or WP_054814122.1 or WP_054815915.1

107. Ferrochelatase (FCLT), EC 4.99.1.1
   Fe2+ + Protoporphyrin → 2 H+ + Protoheme  (cytosol)
   Genes: WP_054813013.1

108. Protoporphyrinogen oxidase (anaerobic) (PPPGO3), EC 1.3.3.4
   3 Fumarate + Protoporphyrinogen IX → Protoporphyrin + 3 Succinate  (cytosol)
   Genes: WP_054812636.1

109. Glutamate-1-semialdehyde aminotransferase (G1SAT), EC 5.4.3.8
   L-Glutamate 1-semialdehyde ⇌ 5-Amino-4-oxopentanoate  (cytosol)
   Genes: WP_054813057.1 or WP_054815966.1

110. Porphobilinogen synthase (PPBNGS), EC 4.2.1.24
   2 5-Amino-4-oxopentanoate → H+ + 2 H2O + Porphobilinogen  (cytosol)
   Genes: WP_054815960.1

111. Hydroxymethylbilane synthase (HMBS), EC 4.3.1.8
   H2O + 4 Porphobilinogen → Hydroxymethylbilane + 4 Ammonium  (cytosol)
   Genes: WP_054813976.1 or WP_054815957.1

112. Uroporphyrinogen-III synthase (UPP3S), EC 4.2.1.75
   Hydroxymethylbilane → H2O + Uroporphyrinogen III  (cytosol)
   Genes: WP_054815958.1

113. Uroporphyrinogen methyltransferase (UPP3MT), EC 2.1.1.107
   2 S-Adenosyl-L-methionine + Uroporphyrinogen III → 2 S-Adenosyl-L-homocysteine + Dihydrosirohydrochlorin + H+  (cytosol)
   Genes: WP_054814420.1

114. Sirohydrochlorin dehydrogenase (NAD) (SHCHD2), EC 1.3.1.76
   Dihydrosirohydrochlorin + Nicotinamide adenine dinucleotide → H+ + Nicotinamide adenine dinucleotide - reduced + Sirohydrochlorin  (cytosol)
   Genes: WP_054814420.1

115. Sirohydrochlorin ferrochelatase (SHCHF), EC 4.99.1.4
   Fe2+ + Sirohydrochlorin → 3 H+ + Siroheme  (cytosol)
   Genes: WP_054814420.1

116. SHCHD3
   Dihydrosirohydrochlorin + Nicotinamide adenine dinucleotide → H+ + Nicotinamide adenine dinucleotide - reduced + Sirohydrochlorin 2  (cytosol)
   Genes: WP_054814420.1

117. Uroporphyrinogen decarboxylase (uroporphyrinogen III) (UPPDC1), EC 4.1.1.37
   4 H+ + Uroporphyrinogen III → 4 CO2 + Coproporphyrinogen III  (cytosol)
   Genes: WP_054814123.1

118. Glutamyl-tRNA reductase (GLUTRR), EC 1.2.1.70
   L-Glutamyl-tRNA(Glu) + H+ + Nicotinamide adenine dinucleotide phosphate - reduced → L-Glutamate 1-semialdehyde + Nicotinamide adenine dinucleotide phosphate + TRNA (Glu)  (cytosol)
   Genes: WP_054815956.1

119. Glutamyl-tRNA synthetase (GLUTRS), EC 6.1.1.24
   ATP + L-Glutamate + TRNA (Glu) → AMP + L-Glutamyl-tRNA(Glu) + Diphosphate  (cytosol)
   Genes: WP_054816890.1